Organism: Thermococcus radiotolerans. Proteins placed by automatic annotation (unreviewed entries).

Member: phosphoenolpyruvate carboxykinase (GTP) (EC 4.1.1.32). Genes: pckG (A3L10_04415, A0A2Z2N3C7)
  oxaloacetate + GTP = phosphoenolpyruvate + GDP + CO2 [RHEA:10388]
Member: fructose-bisphosphatase (EC 3.1.3.11); fructose-bisphosphate aldolase (EC 4.1.2.13). Genes: fbp (A3L10_07790, A0A2Z2N630)
  beta-D-fructose 1,6-bisphosphate + H2O = beta-D-fructose 6-phosphate + phosphate [RHEA:11064]
  beta-D-fructose 1,6-bisphosphate = D-glyceraldehyde 3-phosphate + dihydroxyacetone phosphate [RHEA:14729]
Member: pyruvate, water dikinase (EC 2.7.9.2). Genes: A3L10_04990 (A0A2Z2MYE6)
  pyruvate + ATP + H2O = phosphoenolpyruvate + AMP + phosphate + 2 H(+) [RHEA:11364]
Member: triose-phosphate isomerase (EC 5.3.1.1). Genes: tpiA (A3L10_08500, A0A2Z2MZD1)
  D-glyceraldehyde 3-phosphate = dihydroxyacetone phosphate [RHEA:18585]

Pathway: gluconeogenesis (carbohydrate biosynthesis) in Thermococcus radiotolerans.
